Organism: Hordeum vulgare
Source: MapMan bin assignment (PLAZA 5.0)

Genes assigned to this bin (4):
Horvu_MOREX_1H01G601600 Horvu_MOREX_1H01G601700 Horvu_MOREX_3H01G326800 Horvu_MOREX_3H01G519900

MapMan bin: Solute transport > carrier-mediated transport > APC superfamily > AAAP family > gamma-aminobutyric acid transporter (GAT)
Identifier: 24.2.3.4.6
Parent bin: Solute transport > carrier-mediated transport > APC superfamily > AAAP family
